MapMan bin: Protein homeostasis > protein quality control > ER Quality Control (ERQC) machinery > BiP chaperone system > ERdj3B-BiP-SDF2 chaperone complex > component SDF2
Species: Vaccinium macrocarpon
Database: MapMan bin assignment (PLAZA 5.0)
Identifier: 19.1.1.2.1.3
Parent bin: Protein homeostasis > protein quality control > ER Quality Control (ERQC) machinery > BiP chaperone system > ERdj3B-BiP-SDF2 chaperone complex

Genes assigned to this bin (2):
- vmacro16858
- vmacro19047
